Amino Acid Metabolism in Vibrio tritonius JCM 16456
Subsystem of EMBL GEMs Vibrio tritonius JCM 16456, a genome-scale metabolic model of Vibrio tritonius JCM 16456. It holds 4 reactions and 4 genes.
The model file names no subsystems; reactions are grouped by the subsystem or pathway that their identifiers have in BiGG, VMH, KEGG or MetaCyc, so a group may be only a fragment of its pathway.

1. L-alanine dehydrogenase (ALAD_L), EC 1.4.1.1
   L-Alanine + H2O + NAD+ => H+ + NADH + Ammonium + Pyruvate  (cytosol)
   Genes: WP_068714135.1

2. Carboxyspermidine dehydrogenase (CSPMDDH), EC 1.5.1.43
   L-Aspartate 4-semialdehyde + H+ + NADPH + Putrescine => H2O + NADP+ + Carboxyspermidine  (cytosol)
   Genes: WP_068713473.1

3. Carboxynorspermidine decarboxylase (CSPMDDC), EC 4.1.1.96
   H+ + Carboxyspermidine => CO2 + Spermidine  (cytosol)
   Genes: WP_068713474.1

4. Ornithine transacetylase (ORNTAC), EC 2.3.1.35
   N2-Acetyl-L-ornithine + L-Glutamate <=> N-Acetyl-L-glutamate + Ornithine  (cytosol)
   Genes: WP_068713863.1